Glycerophospholipid metabolism in Planktothrix paucivesiculata PCC 9631

Class: Membrane lipid metabolism. Proteins placed by automatic annotation (unreviewed entries).

Member: glycerol-3-phosphate dehydrogenase [NAD(P)(+)] (EC 1.1.1.94); glycerol-3-phosphate dehydrogenase (NAD(+)) (EC 1.1.1.8). Genes: gpsA (PL9631_500079, A0A7Z9DZM8)
  sn-glycerol 3-phosphate + NAD(+) = dihydroxyacetone phosphate + NADH + H(+) [RHEA:11092]
  sn-glycerol 3-phosphate + NADP(+) = dihydroxyacetone phosphate + NADPH + H(+) [RHEA:11096]
